UDP-N-acetyl-alpha-D-glucosamine biosynthesis in Pseudomonas abyssi

Class: Nucleotide-sugar biosynthesis. Proteins placed by automatic annotation (unreviewed entries).

Sub-pathway: UDP-N-acetyl-alpha-D-glucosamine from N-acetyl-alpha-D-glucosamine 1-phosphate
Step 1 of 1: UDP-N-acetylglucosamine diphosphorylase (EC 2.7.7.23); glucosamine-1-phosphate N-acetyltransferase (EC 2.3.1.157). Genes: glmU (CNQ84_11160, A0A2A3MHI1), glmU (ASB58_16135, A0A395QZT7)
  N-acetyl-alpha-D-glucosamine 1-phosphate + UTP + H(+) = UDP-N-acetyl-alpha-D-glucosamine + diphosphate [RHEA:13509]
  alpha-D-glucosamine 1-phosphate + acetyl-CoA = N-acetyl-alpha-D-glucosamine 1-phosphate + CoA + H(+) [RHEA:13725]
